# Taurine and hypotaurine metabolism - Syntrophobotulus glycolicus
KEGG pathway sgy00430
Organism: Syntrophobotulus glycolicus (Prokaryotes > Bacteria > Clostridia > Syntrophobotulus)
Projected from a reference pathway through KEGG orthologs, so not all of it need apply to this organism.
Class: Metabolism > Metabolism of other amino acids

## Reactions
Acetyl phosphate <=> Acetate. ATP + Acetate <=> ADP + Acetyl phosphate (R00315, EC 2.7.2.1). Catalysed by acetate kinase: Sgly_2317.
Taurine => 5-L-Glutamyl-taurine. (5-L-Glutamyl)-peptide + Taurine <=> Peptide + 5-L-Glutamyl-taurine (R01687, EC 2.3.2.2). Catalysed by gamma-glutamyltranspeptidase / glutathione hydrolase: Sgly_1113, Sgly_1840.
